L-threonine biosynthesis in Mycobacterium dioxanotrophicus

Class: Amino-acid biosynthesis. Proteins placed by automatic annotation (unreviewed entries).

Sub-pathway: L-threonine from L-aspartate
Step 1 of 5: aspartate kinase (EC 2.7.2.4). Genes: BTO20_03065 (A0A1Y0BXS7)
  L-aspartate + ATP = 4-phospho-L-aspartate + ADP [RHEA:23776]
Step 2 of 5: aspartate-semialdehyde dehydrogenase (EC 1.2.1.11). Genes: asd (BTO20_03070, A0A1Y0BXT3)
  L-aspartate 4-semialdehyde + phosphate + NADP(+) = 4-phospho-L-aspartate + NADPH + H(+) [RHEA:24284]
Step 3 of 5: homoserine dehydrogenase (EC 1.1.1.3). Genes: BTO20_09790 (A0A1Y0C148)
  L-homoserine + NAD(+) = L-aspartate 4-semialdehyde + NADH + H(+) [RHEA:15757]
  L-homoserine + NADP(+) = L-aspartate 4-semialdehyde + NADPH + H(+) [RHEA:15761]
Step 4 of 5: homoserine kinase (EC 2.7.1.39). Genes: thrB (BTO20_09800, A0A1Y0C0Y2)
  L-homoserine + ATP = O-phospho-L-homoserine + ADP + H(+) [RHEA:13985]
Step 5 of 5: threonine synthase (EC 4.2.3.1). Genes: BTO20_09795 (A0A1Y0C102)
  O-phospho-L-homoserine + H2O = L-threonine + phosphate [RHEA:10840]
